One subsystem of Gut microbiome atlas model msp_0613, a genome-scale metabolic model of unclassified Catabacter (metagenomic species pangenome msp_0613): 4 reactions.
The model file names no subsystems; reactions are grouped by the subsystem or pathway that their identifiers have in BiGG, VMH, KEGG or MetaCyc, so a group may be only a fragment of its pathway.

1. acetaldehyde:NAD+ oxidoreductase (CoA-acetylating), EC 1.2.1.10
   NAD + CoA + Acetaldehyde -> NADH + Acetyl-CoA + H+  (cytosol)

2. L-Phenylalanine:2-oxoglutarate aminotransferase, EC 2.6.1.1, 2.6.1.1, 2.6.1.9, 2.6.1.5, 2.6.1.57, 2.6.1.58, 2.6.1.9
   2-Oxoglutarate + L-Phenylalanine <-> L-Glutamate + Phenylpyruvate  (cytosol)

3. Phenylglyoxylate:NAD+ oxidoreductase, EC 1.2.1.58
   NAD + CoA + Benzoylformate -> NADH + CO2 + Benzoyl-CoA  (cytosol)

4. Phenylacetate:CoA ligase, EC 6.2.1.30
   ATP + CoA + PACT -> PPi + AMP + Phenylacetyl-CoA  (cytosol)

Subsystem: Phenylalanine metabolism